One subsystem of Gut microbiome atlas model msp_1890, a genome-scale metabolic model of unclassified Anaeroplasmataceae (metagenomic species pangenome msp_1890): 3 reactions.
The model file names no subsystems; reactions are grouped by the subsystem or pathway that their identifiers have in BiGG, VMH, KEGG or MetaCyc, so a group may be only a fragment of its pathway.

1. 4-Hydroxyphenylacetate:CoA ligase (AMP-forming), EC 6.2.1.30, 6.2.1.-
   ATP + CoA + H+ + 4-Hydroxyphenylacetate → PPi + AMP + 4-Hydroxyphenylacetyl-CoA  (cytosol)

2. 3-(4-Hydroxyphenyl)pyruvate keto-enol-isomerase, EC 5.3.2.1
   4-Hydroxy-enol-phenylpyruvate → p-hydroxyphenylpyruvate  (cytosol)

3. 3,4-Dihydroxyphenylethyleneglycol:NAD+ oxidoreductase, EC 1.1.1.1
   NADH + H+ + 3,4-Dihydroxymandelaldehyde → NAD + 3,4-Dihydroxyphenylethyleneglycol  (cytosol)

Subsystem: Tyrosine metabolism